L-isoleucine biosynthesis in Enorma massiliensis

Class: Amino-acid biosynthesis. Proteins placed by automatic annotation (unreviewed entries).

Sub-pathway: L-isoleucine from 2-oxobutanoate
Step 1 of 4: acetolactate synthase (EC 2.2.1.6). Genes: B5G21_06795 (A0A1Y3U1D1), B5G21_06790 (A0A1Y3U390)
  2 pyruvate + H(+) = (2S)-2-acetolactate + CO2 [RHEA:25249]
Step 2 of 4: ketol-acid reductoisomerase (NADP(+)) (EC 1.1.1.86); ketol-acid reductoisomerase [NAD(P)(+)] (EC 1.1.1.383). Genes: ilvC (B5G21_06800, A0A1Y3U5Z8)
  (2R)-2,3-dihydroxy-3-methylbutanoate + NADP(+) = (2S)-2-acetolactate + NADPH + H(+) [RHEA:22068]
  (2R,3R)-2,3-dihydroxy-3-methylpentanoate + NADP(+) = (S)-2-ethyl-2-hydroxy-3-oxobutanoate + NADPH + H(+) [RHEA:13493]
Step 3 of 4: dihydroxy-acid dehydratase (EC 4.2.1.9). Genes: ilvD (B5G21_06785, A0A1Y3U2Z6)
  (2R)-2,3-dihydroxy-3-methylbutanoate = 3-methyl-2-oxobutanoate + H2O [RHEA:24809]
  (2R,3R)-2,3-dihydroxy-3-methylpentanoate = (S)-3-methyl-2-oxopentanoate + H2O [RHEA:27694]
Step 4 of 4: branched-chain-amino-acid transaminase (EC 2.6.1.42). Genes: B5G21_05435 (A0A1Y3U2K1)
  L-leucine + 2-oxoglutarate = 4-methyl-2-oxopentanoate + L-glutamate [RHEA:18321]
  L-valine + 2-oxoglutarate = 3-methyl-2-oxobutanoate + L-glutamate [RHEA:24813]
  L-isoleucine + 2-oxoglutarate = (S)-3-methyl-2-oxopentanoate + L-glutamate [RHEA:24801]
